Organism: Bordetella genomosp. 2. Proteins placed by automatic annotation (unreviewed entries).

Member: enoyl-[acyl-carrier-protein] reductase (NADH) (EC 1.3.1.9). Genes: CAL24_02950 (A0A261VXU1)
  a 2,3-saturated acyl-[ACP] + NAD(+) = a (2E)-enoyl-[ACP] + NADH + H(+) [RHEA:10240]
Member: beta-ketoacyl-[acyl-carrier-protein] synthase III (EC 2.3.1.180). Genes: fabH (CAL24_05995, A0A261W0B9)
  malonyl-[ACP] + acetyl-CoA + H(+) = 3-oxobutanoyl-[ACP] + CO2 + CoA [RHEA:12080]
Member: 3-oxoacyl-[acyl-carrier-protein] reductase (EC 1.1.1.100). Genes: fabG (CAL24_06005, A0A261W1M9)
  a (3R)-hydroxyacyl-[ACP] + NADP(+) = a 3-oxoacyl-[ACP] + NADPH + H(+) [RHEA:17397]
Member: beta-ketoacyl-[acyl-carrier-protein] synthase I (EC 2.3.1.41); beta-ketoacyl-[acyl-carrier-protein] synthase II (EC 2.3.1.179). Genes: CAL24_06015 (A0A261VZH3)
  a fatty acyl-[ACP] + malonyl-[ACP] + H(+) = a 3-oxoacyl-[ACP] + holo-[ACP] + CO2 [RHEA:22836]
  (9Z)-hexadecenoyl-[ACP] + malonyl-[ACP] + H(+) = 3-oxo-(11Z)-octadecenoyl-[ACP] + holo-[ACP] + CO2 [RHEA:55040]
Other members. Genes: CAL24_02650 (A0A261VXM9), acpP (CAL24_06010, A0A261VZF8)

Pathway: fatty acid biosynthesis (lipid metabolism) in Bordetella genomosp. 2.
